Organism: Fragaria vesca
Source: MapMan bin assignment (PLAZA 5.0)

Genes assigned to this bin (10):
FvH4_4g14040, FvH4_2g02580, FvH4_2g02652, FvH4_1g20540, FvH4_2g02600, FvH4_2g02660, FvH4_4g14050, FvH4_2g32500, FvH4_2g02590, FvH4_1g18300

MapMan bin: Secondary metabolism > terpenoids > cycloartenol biosynthesis > squalene epoxidase
Identifier: 9.1.5.2
Parent bin: Secondary metabolism > terpenoids > cycloartenol biosynthesis
